Pathway: Carbon fixation pathways in prokaryotes - Alkalitalea saponilacus
KEGG pathway asx00720
Organism: Alkalitalea saponilacus (Prokaryotes > Bacteria > Bacteroidota > Alkalitalea)
Derived from the reference map by orthology, which does not show that the pathway is active here.
Only part of this genome's gene assignments is listed here.
Class: Metabolism > Energy metabolism

## Phosphate acetyltransferase-acetate kinase pathway, acetyl-CoA => acetate (module M00579, complete in this genome)
1. Acetyl-CoA <=> Acetyl phosphate. Acetyl-CoA + Orthophosphate <=> CoA + Acetyl phosphate (R00230, EC 2.3.1.8). Catalysed by phosphate acetyltransferase: CDL62_16325.
2. Acetyl phosphate <=> Acetate. ATP + Acetate <=> ADP + Acetyl phosphate (R00315, EC 2.7.2.1). Catalysed by acetate kinase: CDL62_16315.

## Reductive citrate cycle (Arnon-Buchanan cycle) (module M00173, partly present)
1. Acetyl-CoA => Pyruvate. 2 Reduced ferredoxin + Acetyl-CoA + CO2 + 2 H+ <=> 2 Oxidized ferredoxin + Pyruvate + CoA (R01196, EC 1.2.7.1, 1.2.7.11). Catalysed by 2-oxoglutarate/2-oxoacid ferredoxin oxidoreductase subunit alpha: CDL62_01475, CDL62_04920; 2-oxoglutarate/2-oxoacid ferredoxin oxidoreductase subunit beta: CDL62_01470, CDL62_04925; pyruvate-ferredoxin/flavodoxin oxidoreductase: nifJ (CDL62_13540). Alternatively: Pyruvate + CoA + Oxidized flavodoxin <=> Acetyl-CoA + CO2 + Reduced flavodoxin (R10866, EC 1.2.8.1). Catalysed by pyruvate-ferredoxin/flavodoxin oxidoreductase: nifJ.
2. Pyruvate => Phosphoenolpyruvate. ATP + Pyruvate + Orthophosphate <=> AMP + Phosphoenolpyruvate + Diphosphate (R00206, EC 2.7.9.1). Catalysed by pyruvate, orthophosphate dikinase: CDL62_03790.
3. Phosphoenolpyruvate => Oxaloacetate. Orthophosphate + Oxaloacetate <=> H2O + Phosphoenolpyruvate + CO2 (R00345, EC 4.1.1.31). Catalysed by phosphoenolpyruvate carboxylase: CDL62_12940.
  Alternative to steps 2-3: Pyruvate => Oxaloacetate. ATP + Pyruvate + HCO3- <=> ADP + Orthophosphate + Oxaloacetate (R00344, EC 6.4.1.1). Catalysed by pyruvate carboxylase subunit B: CDL62_18410.
4. Oxaloacetate => (S)-Malate. (S)-Malate + NAD+ <=> Oxaloacetate + NADH + H+ (R00342, EC 1.1.1.37). Catalysed by malate dehydrogenase: mdh (CDL62_03995).
5. (S)-Malate <=> Fumarate. (S)-Malate <=> Fumarate + H2O (R01082, EC 4.2.1.2). Catalysed by fumarate hydratase, class I: CDL62_15820; fumarate hydratase, class II: fumC (CDL62_07040).
6. Fumarate <=> Succinate. Quinone + Succinate <=> Hydroquinone + Fumarate (R02164, EC 1.3.5.1). Catalysed by succinate dehydrogenase flavoprotein subunit: sdhA (CDL62_09130); succinate dehydrogenase iron-sulfur subunit: CDL62_09125; succinate dehydrogenase cytochrome b subunit: CDL62_09135.
7. Succinate => Succinyl-CoA. ATP + Succinate + CoA <=> ADP + Orthophosphate + Succinyl-CoA (R00405, EC 6.2.1.5). Catalysed by succinyl-CoA synthetase alpha subunit: CDL62_16250; succinyl-CoA synthetase beta subunit: CDL62_02350.
8. Succinyl-CoA => 2-Oxoglutarate. 2 Reduced ferredoxin + Succinyl-CoA + CO2 + 2 H+ <=> 2 Oxidized ferredoxin + 2-Oxoglutarate + CoA (R01197, EC 1.2.7.11, 1.2.7.3). Catalysed by 2-oxoglutarate/2-oxoacid ferredoxin oxidoreductase subunit alpha: CDL62_01475, CDL62_04920; 2-oxoglutarate/2-oxoacid ferredoxin oxidoreductase subunit beta: CDL62_01470, CDL62_04925; 2-oxoglutarate ferredoxin oxidoreductase subunit delta: CDL62_01480; 2-oxoglutarate ferredoxin oxidoreductase subunit gamma: CDL62_01465.
9. 2-Oxoglutarate => Isocitrate. Isocitrate + NADP+ <=> 2-Oxoglutarate + CO2 + NADPH + H+ (R00267, EC 1.1.1.42). Catalysed by isocitrate dehydrogenase: icd (CDL62_16165), CDL62_16630.
10. Isocitrate => cis-Aconitate. Isocitrate <=> cis-Aconitate + H2O (R01900, EC 4.2.1.3). Catalysed by aconitate hydratase: CDL62_03160.
11. cis-Aconitate => Citrate. Citrate <=> cis-Aconitate + H2O (R01325, EC 4.2.1.3). Catalysed by aconitate hydratase: CDL62_03160.
12. Citrate => (3S)-Citryl-CoA. Reaction R01322.
13. (3S)-Citryl-CoA => Oxaloacetate + Acetyl-CoA. Reaction R00354.

## Further reactions
  Acetyl-CoA => Malonyl-CoA. ATP + Acetyl-CoA + HCO3- <=> ADP + Orthophosphate + Malonyl-CoA (R00742, EC 6.4.1.2). Catalysed by acetyl-CoA carboxylase, biotin carboxylase subunit: accC (CDL62_16100).
  (S)-Methylmalonyl-CoA => (R)-Methylmalonyl-CoA. (R)-Methylmalonyl-CoA <=> (S)-Methylmalonyl-CoA (R02765, EC 5.1.99.1). Catalysed by methylmalonyl-CoA/ethylmalonyl-CoA epimerase: mce (CDL62_18140).
  (R)-Methylmalonyl-CoA <=> Succinyl-CoA (R00833, EC 5.4.99.2). Catalysed by methylmalonyl-CoA mutase: CDL62_05665, CDL62_05675.
  Formate + Tetrahydrofolate => 10-Formyltetrahydrofolate. Tetrahydrofolate + Formate + ATP <=> ADP + Orthophosphate + 10-Formyltetrahydrofolate (R00943, EC 6.3.4.3). Catalysed by formate--tetrahydrofolate ligase: CDL62_08970.
  10-Formyltetrahydrofolate => 5,10-Methenyltetrahydrofolate. 5,10-Methenyltetrahydrofolate + H2O <=> 10-Formyltetrahydrofolate + H+ (R01655, EC 3.5.4.9). Catalysed by methylenetetrahydrofolate dehydrogenase (NADP+) / methenyltetrahydrofolate cyclohydrolase: CDL62_16850.
  5,10-Methenyltetrahydrofolate => 5,10-Methylenetetrahydrofolate. 5,10-Methylenetetrahydrofolate + NADP+ <=> 5,10-Methenyltetrahydrofolate + NADPH (R01220, EC 1.5.1.5). Catalysed by methylenetetrahydrofolate dehydrogenase (NADP+) / methenyltetrahydrofolate cyclohydrolase: CDL62_16850.
  5,10-Methylenetetrahydrofolate => 5-Methyltetrahydrofolate. 5-Methyltetrahydrofolate + NAD+ <=> 5,10-Methylenetetrahydrofolate + NADH + H+ (R07168, EC 1.5.1.54). Catalysed by methylenetetrahydrofolate reductase (NADH): metF (CDL62_06790).

## Modules complete in this genome
  Phosphate acetyltransferase-acetate kinase pathway, acetyl-CoA => acetate (M00579)
